A KEGG organism pathway
Organism: Veillonella nakazawae (Prokaryotes > Bacteria > other Bacillota > Veillonella)
The steps and any description are KEGG's general ones. This genome's genes are matched to them by orthology.
Only part of this genome's gene assignments is listed here.

## Genes
* VEIT17_15140: undecaprenyl-phosphate alpha-N-acetylglucosaminyl 1-phosphate transferase [K02851; EC 2.7.8.33, 2.7.8.35]

Name of this pathway: O-Antigen repeat unit biosynthesis - Veillonella nakazawae
KEGG pathway vnk00542
Class: Metabolism > Glycan biosynthesis and metabolism

O-antigen is a repetitive glycan polymer synthesized as the most variable part in the lipopolysaccharide (LPS) biosynthesis (map00541). Structural diversity of O-antigen repeat units results from genetic diversity as summarized here for completely sequenced Escherichia coli genomes, many of which are for pathogenic strains.
